phytol salvage pathway

Organism: Zostera marina
Source: ZmarinaCyc enzyme list, placed on PMN pathways by enzyme name (computationally predicted pathway/genome database)

Identifier: PWY-5107
Synonyms: phytyl-PP biosynthesis (from phytol); phytyl-diphosphate biosynthesis (from phytol)
Pathway class: Diterpenoid Biosynthesis
Linked pathways: phytyl diphosphate -> vitamin E biosynthesis (tocopherols) -> phylloquinol biosynthesis; phytol -> chlorophyll a degradation I
Evidence in the reference record: experimental
References: PMID 16306049, 16361393

Summary (from the reference record of this pathway):
General Information: During senescence chlorophyll is degraded by chlorophyllase. This results in the release of large amounts of chlorophyllide and phytol. Although the degradation pathway of chlorophyllide (see chlorophyll a degradation I) has been the subject of a number of studies, the fate of phytol is not so clear. It has been shown that chlorophyll degradation is linked to vitamin E biosynthesis (tocopherols) during senescence, prompting the hypothesis that phytol released from chlorophyll might be channeled into tocopherol synthesis via a salvage pathway. This view was further supported by the phenotype of the Arabidopsis phytol kinase mutant vte5-1. Blocking the first step of phytol salvage, the mutant seed tocopherol levels were reduced to 20% of the wild type[PMID 16361393]. Feeding experiments of Arabidopsis seedlings with radioactive phytol have indeed shown that, besides chlorophyll, free phytol is incorporated into tocopherol and a variety of undefined lipid esters [PMID 16306049]. Moreover, although it is unlikely that large amounts of phytol released from chlorophyll degradation be incorporated into phylloquinone, this compound was nevertheless identified as a product of phytol recycling along with the other lipid esters [PMID 16306049]. Enzymatic steps: Although both enzyme activities required for this pathway (phytol kinase and phytyl-P kinase activities) have been detected in plants, only the enzymes catalyzing the phytol kinase reaction has been isolated: a mutant involved in tocopherol biosynthesis in Arabidopsis (vte5-1) has been shown to be affected in phytyl-P formation. The gene affected by the mutation was subsequently shown to encode a protein with phytol kinase activity when heterologously expressed in E. coli[PMID 16361393].

Reaction steps:
1. phytol + CTP => H+ + phytyl monophosphate + CDP (EC 2.7.1.182; RXN-7683)
   enzyme: phytol kinase, encoded by Zosma06g25870
2. phytyl monophosphate + a nucleoside triphosphate => phytyl diphosphate + a nucleoside diphosphate (EC 2.7.4; RXN-7763)
   no enzyme is linked to this step in the database

Genes (1): Zosma06g25870
